# Nicotinate and nicotinamide metabolism - Enterococcus gallinarum
KEGG pathway ega00760
Organism: Enterococcus gallinarum (Prokaryotes > Bacteria > Bacilli > Enterococcus)
Derived from the reference map by orthology, which does not show that the pathway is active here.
Class: Metabolism > Metabolism of cofactors and vitamins

[Reactions]
- Nicotinate D-ribonucleotide <=> Deamino-NAD+. ATP + Nicotinate D-ribonucleotide <=> Diphosphate + Deamino-NAD+ (R03005, EC 2.7.7.18). Catalysed by nicotinate-nucleotide adenylyltransferase: nadD (AL523_14620).
- Deamino-NAD+ => NAD+. ATP + Deamino-NAD+ + Ammonia <=> AMP + Diphosphate + NAD+ (R00189, EC 6.3.1.5). Catalysed by NAD+ synthase: AL523_01075.
- Succinate semialdehyde => Succinate. Succinate semialdehyde + NAD+ + H2O <=> Succinate + NADH + H+ (R00713, EC 1.2.1.16). Catalysed by succinate-semialdehyde dehydrogenase / glutarate-semialdehyde dehydrogenase: AL523_12800.
- Succinate semialdehyde => Succinate. Succinate semialdehyde + NADP+ + H2O <=> Succinate + NADPH + H+ (R00714, EC 1.2.1.16, 1.2.1.79). Catalysed by succinate-semialdehyde dehydrogenase / glutarate-semialdehyde dehydrogenase: AL523_12800.
- Nicotinate D-ribonucleotide <=> Nicotinate. Nicotinate D-ribonucleotide + Diphosphate + ADP + Orthophosphate <=> Nicotinate + 5-Phospho-alpha-D-ribose 1-diphosphate + ATP + H2O + H+ (R01724, EC 6.3.4.21). Catalysed by nicotinate phosphoribosyltransferase: AL523_01080.
- Nicotinate D-ribonucleoside <=> Nicotinate. Nicotinate D-ribonucleoside + Orthophosphate <=> Nicotinate + alpha-D-Ribose 1-phosphate + H+ (R02295, EC 2.4.2.1). Catalysed by purine-nucleoside phosphorylase: AL523_06320; purine-nucleoside phosphorylase: deoD (AL523_06325).
- Nicotinamide D-ribonucleotide <=> NAD+. ATP + Nicotinamide D-ribonucleotide <=> Diphosphate + NAD+ (R00137, EC 2.7.7.18). Catalysed by nicotinate-nucleotide adenylyltransferase: nadD.
- NAD+ => NADP+. ATP + NAD+ <=> ADP + NADP+ (R00104, EC 2.7.1.23). Catalysed by NAD+ kinase: AL523_11195.
- NAD+ => Nicotinamide. NAD+ + Histone N6-acetyl-L-lysine + H2O <=> Nicotinamide + Histone-L-lysine + O-Acetyl-ADP-ribose + H+ (R10633, EC 2.3.1.286). Catalysed by NAD-dependent protein deacetylase/lipoamidase: AL523_07005.
- NAD+ => Nicotinamide. NAD+ + Protein N6-acetyl-L-lysine + H2O <=> Nicotinamide + Protein lysine + O-Acetyl-ADP-ribose + H+ (R10634, EC 2.3.1.286). Catalysed by NAD-dependent protein deacetylase/lipoamidase: AL523_07005.
- Nicotinamide-beta-riboside <=> Nicotinamide. Nicotinamide-beta-riboside + Orthophosphate <=> Nicotinamide + alpha-D-Ribose 1-phosphate (R02294, EC 2.4.2.1). Catalysed by purine-nucleoside phosphorylase: AL523_06320; purine-nucleoside phosphorylase: deoD.
